Glycosaminoglycan degradation - Alnus glutinosa (common alder)
KEGG pathway aglu00531
Organism: Alnus glutinosa (common alder) (Eukaryotes > Plants > Eudicots > Birch family)
Derived from the reference map by orthology, which does not show that the pathway is active here.
Class: Metabolism > Glycan biosynthesis and metabolism

## Keratan sulfate degradation (module M00079, partly present)
Step 1: Keratan sulfate => (Gal)2 (GlcNAc)2 (S)3. Reaction R07805. No gene is listed for this step.
Step 2: (Gal)2 (GlcNAc)2 (S)3 => (Gal)2 (GlcNAc)2 (S)2. Reaction R07806. No gene is listed for this step.
Step 3: (Gal)2 (GlcNAc)2 (S)2 => (Gal)1 (GlcNAc)2 (S)2. G01977 + H2O <=> G13073 + D-Galactose (R07807, EC 3.2.1.23). Catalysed by beta-galactosidase: 133863963.
Step 4: (Gal)1 (GlcNAc)2 (S)2 => (Gal)1 (GlcNAc)2 (S)1. Reaction R07808. No gene is listed for this step.
Step 5: (Gal)1 (GlcNAc)2 (S)1 => (Gal)1 (GlcNAc)1 (S)1. G13074 + H2O <=> G01391 + N-Acetyl-D-glucosamine (R07809, EC 3.2.1.52). Catalysed by hexosaminidase: 133857478, 133862346, 133879541.
- Alternative to steps 4-5: (Gal)1 (GlcNAc)2 (S)2 => (Gal)1 (GlcNAc)1 (S)1. G13073 + H2O <=> G01391 + N-Acetyl-D-glucosamine 6-sulfate (R07810, EC 3.2.1.52). Catalysed by hexosaminidase: 133857478, 133862346, 133879541.

## Further reactions
- Heparan sulfate <=> (GlcA)2 (GlcN)1 (GlcNAc)1 (LIdoA)1 (S)4. Heparan sulfate + H2O <=> Heparan sulfate + G13034 (R07811, EC 3.2.1.166). Catalysed by heparanase: 133856887, 133857263, 133870704, 133875644, 133875778, 133875970, 133875971, 133876073.
- (GlcA)2 (GlcNAc)2 (S)2 => (GlcA)2 (GlcNAc)1 (S)2. G13038 + H2O <=> G13039 + N-Acetyl-D-glucosamine (R07816, EC 3.2.1.50). Catalysed by alpha-N-acetylglucosaminidase: 133875469, 133879670.
